AGORA2 Pseudomonas putida NB2011: Benzoate degradation
Organism: Pseudomonas putida NB2011
12 reactions and 16 genes.
Reactions are grouped by the subsystem they have in other AGORA2 strains.

- Muconolactone ⇌ 5-Oxo-4,5-dihydrofuran-2-acetate in the cytoplasm. 2-Oxo-2,5-dihydrofuran-5-acetate delta3-delat2-isomerase (EC 5.3.3.4), encoded by L321_RS13850.
- 5-Oxo-4,5-dihydrofuran-2-acetate + H2O → 3-Oxoadipate + H+ in the cytoplasm. 3-oxoadipate enol-lactone hydrolase (EC 3.1.1.24), encoded by L321_RS17365 or L321_RS23895 or L321_RS07360.
- 2-Hydroxymuconate ⇌ 4-Oxalocrotonate in the cytoplasm. 4-oxalocrotonate tautomerase (EC 5.3.2.6), encoded by L321_RS13795 or L321_RS19875.
- Protocatechuate + O2 → 3-Carboxy-cis,cis-muconate + 2 H+ in the cytoplasm. protocatechuate 3,4-dioxygenase (EC 1.13.11.3), encoded by L321_RS06825 or L321_RS06830.
- 2-Carboxy-2,5-dihydro-5-oxofuran-2-acetate ⇌ 3-Carboxy-cis,cis-muconate + H+ in the cytoplasm. 2-Carboxy-2,5-dihydro-5-oxofuran-2-acetate lyase (decyclizing) (EC 5.5.1.2), encoded by L321_RS23890.
- CoA + 3-Oxoadipyl-CoA → Acetyl-CoA + Succinyl-CoA in the cytoplasm. 3-oxoadipyl-CoA thiolase (EC 2.3.1.174), no gene assigned.
- benzoate + H+ + NADH + O2 → cis-1,2-dihydroxycyclohexa-3,5-diene-1-carboxylate + NAD+ in the cytoplasm. benzoate 1,2-dioxygenase (EC 1.14.12.10), encoded by L321_RS08340 or L321_RS08335.
- cis-1,2-dihydroxycyclohexa-3,5-diene-1-carboxylate + NAD+ → Catechol + CO2 + H+ + NADH in the cytoplasm. 1,2-dihydrodihydroxybenzoate dehydrogenase (EC 1.3.1.25), encoded by L321_RS08350.
- Catechol + O2 → cis,cis-Muconate + H+ in the cytoplasm. catechol 1,2-dioxygenase (EC 1.13.11.1), encoded by L321_RS13855.
- cis,cis-Muconate + H+ ⇌ mucolactone in the cytoplasm. muconate cycloisomerase (EC 5.5.1.1), encoded by L321_RS13845.
- benzoate + H+ + NADPH + O2 → cis-1,2-dihydroxycyclohexa-3,5-diene-1-carboxylate + NADP+ in the cytoplasm. Benzoate 1,2-dioxygenase, NADP (EC 1.14.12.10), encoded by L321_RS08340 or L321_RS08335.
- 2-Carboxy-2,5-dihydro-5-oxofuran-2-acetate + H+ → 5-Oxo-4,5-dihydrofuran-2-acetate + CO2 in the cytoplasm. 4-carboxymuconolactone decarboxylase (EC 4.1.1.44), encoded by L321_RS23900 or L321_RS13690.

Genes: L321_RS13850, L321_RS13795, L321_RS19875, L321_RS06825, L321_RS06830, L321_RS08340, L321_RS08335, L321_RS08350, L321_RS13855, L321_RS23900, L321_RS13690, L321_RS13845, L321_RS17365, L321_RS23895, L321_RS07360, L321_RS23890